Pathway: Methane metabolism - Leptospirillum ferrooxidans
KEGG pathway lfc00680
Organism: Leptospirillum ferrooxidans (Prokaryotes > Bacteria > Nitrospirota > Leptospirillum)
The steps and any description are KEGG's general ones. This genome's genes are matched to them by orthology.
Class: Metabolism > Energy metabolism

Methane is metabolized principally by methanotrophs and methanogens in the global carbon cycle. Methanotrophs consume methane as the only source of carbon, while methanogens produce methane as a metabolic byproduct. Methylotrophs, which are microorganisms that can obtain energy for growth by oxidizing one-carbon compounds, such as methanol and methane, are situated between methanotrophs and methanogens. Methanogens can obtain energy for growth by converting a limited number of substrates to methane under anaerobic conditions. Three types of methanogenic pathways are known: CO2 to methane, methanol to methane, and acetate to methane. Methanogens use 2-mercaptoethanesulfonate (CoM; coenzyme M) as the terminal methyl carrier in methanogenesis and have four enzymes for CoM biosynthesis. Coenzyme B-Coenzyme M heterodisulfide reductase (Hdr), requiring for the final reaction steps of methanogenic pathway, is divided into two types: cytoplasmic HdrABC in most methanogens and membrane-bound HdrED in Methanosarcina species. In methanotrophs and methyltrophs methane is oxidized to form formaldehyde, which is at the diverging point for further oxidation to CO2 for energy source and assimilation for biosynthesis. There are three pathways that convert formaldehyde to C2 or C3 compounds: serine pathway, ribulose monophosphate pathway, and xylulose monophosphate pathway. The first two pathways are found in prokaryotes and the third is found in yeast. As a special case of methylotrophs, various amines can be used as carbon sources in trimethylamine metabolism.

Formaldehyde assimilation, serine pathway (module M00346, partly present):
Step 1: Glycine => L-Serine. 5,10-Methylenetetrahydrofolate + Glycine + H2O <=> Tetrahydrofolate + L-Serine (R00945, EC 2.1.2.1). Catalysed by glycine hydroxymethyltransferase: LFE_2135.
Step 2: L-Serine => Hydroxypyruvate. Reaction R00588. No gene is listed for this step.
Step 3: Hydroxypyruvate => D-Glycerate. Reaction R01388. No gene is listed for this step.
Step 4: D-Glycerate => 2-Phospho-D-glycerate. D-Glycerate + ATP <=> 2-Phospho-D-glycerate + ADP (R08572, EC 2.7.1.165). Catalysed by glycerate 2-kinase: LFE_0705.
Step 5: 2-Phospho-D-glycerate <=> Phosphoenolpyruvate. 2-Phospho-D-glycerate <=> Phosphoenolpyruvate + H2O (R00658, EC 4.2.1.11). Catalysed by enolase 1/2/3: LFE_1879.
Step 6: Phosphoenolpyruvate => Oxaloacetate. Orthophosphate + Oxaloacetate <=> H2O + Phosphoenolpyruvate + CO2 (R00345, EC 4.1.1.31). Catalysed by phosphoenolpyruvate carboxylase: LFE_2373.
Step 7: Oxaloacetate => (S)-Malate. (S)-Malate + NAD+ <=> Oxaloacetate + NADH + H+ (R00342, EC 1.1.1.37). Catalysed by malate dehydrogenase: LFE_1495.
Step 8: (S)-Malate => L-Malyl-CoA. Reaction R01256. No gene is listed for this step.
Step 9: L-Malyl-CoA => Glyoxylate. Reaction R00473. No gene is listed for this step.
Step 10: Glyoxylate => Glycine. Reaction R00588. No gene is listed for this step.

Formaldehyde assimilation, xylulose monophosphate pathway (module M00344, partly present):
Step 1: Formaldehyde => Glycerone. Reaction R01440. No gene is listed for this step.
Step 2: Glycerone => Glycerone phosphate. Reaction R01011. No gene is listed for this step.
Step 3: Glycerone phosphate <=> D-Fructose 1,6-bisphosphate. D-Fructose 1,6-bisphosphate <=> Glycerone phosphate + D-Glyceraldehyde 3-phosphate (R01068, EC 4.1.2.13). Catalysed by fructose-bisphosphate aldolase, class II: LFE_2207; fructose-bisphosphate aldolase / 6-deoxy-5-ketofructose 1-phosphate synthase: LFE_2179.
Step 4: D-Fructose 1,6-bisphosphate => D-Fructose 6-phosphate. D-Fructose 1,6-bisphosphate + H2O <=> D-Fructose 6-phosphate + Orthophosphate (R00762, EC 3.1.3.11). Catalysed by fructose-1,6-bisphosphatase I: LFE_2043.

Further reactions:
- 5-Methyl-5,6,7,8-tetrahydromethanopterin + Coenzyme M <=> 2-(Methylthio)ethanesulfonate. 5-Methyl-5,6,7,8-tetrahydromethanopterin + Coenzyme M + 2 Sodium cation(side 1) <=> 5,6,7,8-Tetrahydromethanopterin + 2-(Methylthio)ethanesulfonate + 2 Sodium cation(side 2) (R04347, EC 7.2.1.4). Catalysed by tetrahydromethanopterin S-methyltransferase subunit A: LFE_1243.
- Acetate <=> Acetyl phosphate. ATP + Acetate <=> ADP + Acetyl phosphate (R00315, EC 2.7.2.1). Catalysed by acetate kinase: LFE_1820.
- Acetyl phosphate <=> Acetyl-CoA. Acetyl-CoA + Orthophosphate <=> CoA + Acetyl phosphate (R00230, EC 2.3.1.8). Catalysed by phosphate acetyltransferase: LFE_0045.
- Acetate <=> Acetyl-CoA. ATP + Acetate + CoA <=> AMP + Diphosphate + Acetyl-CoA (R00235, EC 6.2.1.1). Catalysed by acetyl-CoA synthetase: LFE_0103.
- (2R)-3-Sulfolactate => 3-Sulfopyruvate. (2R)-3-Sulfolactate + NAD+ <=> 3-Sulfopyruvate + NADH + H+ (R07136, EC 1.1.1.37). Catalysed by malate dehydrogenase: LFE_1495.
- 3-Phospho-D-glycerate => 3-Phosphonooxypyruvate. 3-Phospho-D-glycerate + NAD+ <=> 3-Phosphonooxypyruvate + NADH + H+ (R01513, EC 1.1.1.95). Catalysed by D-3-phosphoglycerate dehydrogenase / 2-oxoglutarate reductase: LFE_1201.
- L-Serine => 5,10-Methylenetetrahydromethanopterin. L-Serine + 5,6,7,8-Tetrahydromethanopterin <=> 5,10-Methylenetetrahydromethanopterin + Glycine + H2O (R09099, EC 2.1.2.1). Catalysed by glycine hydroxymethyltransferase: LFE_2135.
- 2-Phospho-D-glycerate <=> 3-Phospho-D-glycerate (R01518, EC 5.4.2.11, 5.4.2.12). Catalysed by 2,3-bisphosphoglycerate-dependent phosphoglycerate mutase: LFE_1998; 2,3-bisphosphoglycerate-independent phosphoglycerate mutase: LFE_1124.
- Formate => CO2. Formate + NAD+ <=> H+ + CO2 + NADH (R00519, EC 1.17.1.9). Catalysed by formate dehydrogenase major subunit: LFE_1694.
- Links Coenzyme M + 5-Methyl-H4SPT and 2-(Methylthio)ethanesulfonate + Tetrahydrosarcinapterin. 5-Methyl-H4SPT + Coenzyme M + 2 Sodium cation(side 1) <=> Tetrahydrosarcinapterin + 2-(Methylthio)ethanesulfonate + 2 Sodium cation(side 2) (R12291, EC 7.2.1.4). Catalysed by tetrahydromethanopterin S-methyltransferase subunit A: LFE_1243.
- Acetyl-CoA => Pyruvate. 2 Reduced ferredoxin + Acetyl-CoA + CO2 + 2 H+ <=> 2 Oxidized ferredoxin + Pyruvate + CoA (R01196, EC 1.2.7.1). Catalysed by pyruvate ferredoxin oxidoreductase alpha subunit: LFE_0043, LFE_2333, LFE_2339; pyruvate ferredoxin oxidoreductase beta subunit: LFE_0042, LFE_2332, LFE_2338; pyruvate ferredoxin oxidoreductase delta subunit: LFE_2330; pyruvate ferredoxin oxidoreductase gamma subunit: LFE_0044, LFE_2331, LFE_2337.
- Pyruvate => Phosphoenolpyruvate. ATP + Pyruvate + H2O <=> AMP + Phosphoenolpyruvate + Orthophosphate (R00199, EC 2.7.9.2). Catalysed by pyruvate, water dikinase: LFE_1916.

Compounds on the reference map, across all species:
CO2; Pyruvate; Acetyl-CoA; Acetate; Oxaloacetate; Glycine; Glyoxylate; Formate; L-Serine; Formaldehyde; Phosphoenolpyruvate; L-Tyrosine; D-Fructose 6-phosphate; Tetrahydrofolate; Glycerone phosphate; D-Glyceraldehyde 3-phosphate; Methanol; 5,10-Methylenetetrahydrofolate; (S)-Malate; Hydroxypyruvate; Glycerone; 3-Phospho-D-glycerate; D-Ribulose 5-phosphate; Methylamine; Acetyl phosphate; D-Xylulose 5-phosphate; CO; D-Glycerate; 2-Oxoadipate; D-Fructose 1,6-bisphosphate; Tyramine; Dimethylamine; Trimethylamine; Sulfoacetaldehyde; 2-Phospho-D-glycerate; Methanofuran; Coenzyme F420; Formylmethanofuran; O-Phospho-L-serine; S-Formylglutathione; N-Methyl-L-glutamate; Reduced coenzyme F420; Trimethylamine N-oxide; 5,6,7,8-Tetrahydromethanopterin; 5-Formyl-5,6,7,8-tetrahydromethanopterin; Methane; 3-Phosphonooxypyruvate; Coenzyme M; 2-(Methylthio)ethanesulfonate; 5,10-Methenyltetrahydromethanopterin; L-Malyl-CoA; 5,10-Methylenetetrahydromethanopterin; 5-Methyl-5,6,7,8-tetrahydromethanopterin; Coenzyme B; 5-Amino-6-(1-D-ribitylamino)uracil; Coenzyme M 7-mercaptoheptanoylthreonine-phosphate heterodisulfide; 3-Sulfopyruvate; D-arabino-Hex-3-ulose 6-phosphate; (2R)-O-Phospho-3-sulfolactate; (2R)-3-Sulfolactate; S-(Hydroxymethyl)glutathione; (R)-(Homo)2-citrate; 2-Oxopimelate; 2-Oxosuberate; 7-Oxoheptanoic acid; 7-Mercaptoheptanoic acid; 7-Mercaptoheptanoylthreonine; (-)-threo-Iso(homo)2-citrate; (R)-(Homo)3-citrate; (-)-threo-Iso(homo)3-citrate; 5-Methyl-H4SPT; Tetrahydrosarcinapterin; Coenzyme F420-3; Coenzyme F420-1; Coenzyme F420-0; 7,8-Didemethyl-8-hydroxy-5-deazariboflavin; (2S)-Lactyl-2-diphospho-5'-guanosine; (2S)-2-Phospholactate; cis-(Homo)2-aconitate; cis-(Homo)3-aconitate; gamma-Glutamyltyramine; (5-Formylfuran-3-yl)methyl phosphate; [5-(Aminomethyl)furan-3-yl]methyl phosphate; [5-(Aminomethyl)furan-3-yl]methyl diphosphate; (4-{4-[2-(gamma-L-Glutamylamino)ethyl]phenoxymethyl}furan-2-yl)methanamine; 5-Amino-5-(4-hydroxybenzyl)-6-(D-ribitylimino)-5,6-dihydrouracil; Dehydro coenzyme F420-0; Enolpyruvoyl-2-diphospho-5'-guanosine

Related pathways:
- Glycolysis / Gluconeogenesis; Pentose phosphate pathway; Glycine, serine and threonine metabolism; Lysine biosynthesis; Glyoxylate and dicarboxylate metabolism; Other carbon fixation pathways; Riboflavin metabolism; Folate biosynthesis; Nitrogen metabolism; Sulfur metabolism
